Osmoregulated periplasmic glucan (OPG) biosynthesis in Marinobacter maroccanus

Class: Glycan metabolism. Proteins placed by automatic annotation (unreviewed entries).

Other members. Genes: KEHDKFFH_08260 (A0A2S5ZBD2), KEHDKFFH_08275 (A0A2S5ZBD5)
